# Fatty acid biosynthesis - Virgibacillus salidurans
KEGG pathway vik00061
Organism: Virgibacillus salidurans (Prokaryotes > Bacteria > Bacilli > Virgibacillus)
Derived from the reference map by orthology, which does not show that the pathway is active here.
Class: Metabolism > Lipid metabolism

[Fatty acid biosynthesis, elongation (module M00083, complete in this genome)]
Step 1: Acetyl-[acyl-carrier protein] + Malonyl-[acyl-carrier protein] => Acetoacetyl-[acp]. Acetyl-[acyl-carrier protein] + Malonyl-[acyl-carrier protein] <=> Acetoacetyl-[acp] + CO2 + Acyl-carrier protein (R04355, EC 2.3.1.179). Catalysed by 3-oxoacyl-[acyl-carrier-protein] synthase II: fabF (KFZ58_07070).
Step 2: Acetoacetyl-[acp] <=> (3R)-3-Hydroxybutanoyl-[acyl-carrier protein]. (3R)-3-Hydroxybutanoyl-[acyl-carrier protein] + NADP+ <=> Acetoacetyl-[acp] + NADPH + H+ (R04533, EC 1.1.1.100). Catalysed by 3-oxoacyl-[acyl-carrier protein] reductase: fabG (KFZ58_08670), KFZ58_09135, KFZ58_12185, KFZ58_13470, KFZ58_14075, KFZ58_14275, KFZ58_15250, KFZ58_18760.
Step 3: (3R)-3-Hydroxybutanoyl-[acyl-carrier protein] <=> But-2-enoyl-[acyl-carrier protein]. (3R)-3-Hydroxybutanoyl-[acyl-carrier protein] <=> But-2-enoyl-[acyl-carrier protein] + H2O (R04428, EC 4.2.1.59). Catalysed by 3-hydroxyacyl-[acyl-carrier-protein] dehydratase: fabZ (KFZ58_16555).
Step 4: But-2-enoyl-[acyl-carrier protein] <=> Butyryl-[acp]. Butyryl-[acp] + NAD+ <=> But-2-enoyl-[acyl-carrier protein] + NADH + H+ (R04429, EC 1.3.1.9). Catalysed by enoyl-[acyl-carrier protein] reductase I: fabI (KFZ58_01160). Alternatively: Butyryl-[acp] + NADP+ <=> But-2-enoyl-[acyl-carrier protein] + NADPH + H+ (R04430, EC 1.3.1.10). Catalysed by enoyl-[acyl-carrier protein] reductase I: fabI.
Step 5: Butyryl-[acp] + Malonyl-[acyl-carrier protein] => 3-Oxohexanoyl-[acp]. Butyryl-[acp] + Malonyl-[acyl-carrier protein] <=> 3-Oxohexanoyl-[acp] + CO2 + Acyl-carrier protein (R04952, EC 2.3.1.179). Catalysed by 3-oxoacyl-[acyl-carrier-protein] synthase II: fabF.
Step 6: 3-Oxohexanoyl-[acp] <=> (3R)-3-Hydroxyhexanoyl-[acyl-carrier protein]. (3R)-3-Hydroxyhexanoyl-[acyl-carrier protein] + NADP+ <=> 3-Oxohexanoyl-[acp] + NADPH + H+ (R04953, EC 1.1.1.100). Catalysed by 3-oxoacyl-[acyl-carrier protein] reductase: fabG, KFZ58_09135, KFZ58_12185, KFZ58_13470, KFZ58_14075, KFZ58_14275, KFZ58_15250, KFZ58_18760.
Step 7: (3R)-3-Hydroxyhexanoyl-[acyl-carrier protein] <=> trans-Hex-2-enoyl-[acp]. (3R)-3-Hydroxyhexanoyl-[acyl-carrier protein] <=> trans-Hex-2-enoyl-[acp] + H2O (R04954, EC 4.2.1.59). Catalysed by 3-hydroxyacyl-[acyl-carrier-protein] dehydratase: fabZ.
Step 8: trans-Hex-2-enoyl-[acp] <=> Hexanoyl-[acp]. Hexanoyl-[acp] + NAD+ <=> trans-Hex-2-enoyl-[acp] + NADH + H+ (R04955, EC 1.3.1.9). Catalysed by enoyl-[acyl-carrier protein] reductase I: fabI. Alternatively: Hexanoyl-[acp] + NADP+ <=> trans-Hex-2-enoyl-[acp] + NADPH + H+ (R04956, EC 1.3.1.10). Catalysed by enoyl-[acyl-carrier protein] reductase I: fabI.
Step 9: Hexanoyl-[acp] + Malonyl-[acyl-carrier protein] => 3-Oxooctanoyl-[acp]. Hexanoyl-[acp] + Malonyl-[acyl-carrier protein] <=> 3-Oxooctanoyl-[acp] + CO2 + Acyl-carrier protein (R04957, EC 2.3.1.179). Catalysed by 3-oxoacyl-[acyl-carrier-protein] synthase II: fabF.
Step 10: 3-Oxooctanoyl-[acp] <=> (3R)-3-Hydroxyoctanoyl-[acyl-carrier protein]. (3R)-3-Hydroxyoctanoyl-[acyl-carrier protein] + NADP+ <=> 3-Oxooctanoyl-[acp] + NADPH + H+ (R04536, EC 1.1.1.100). Catalysed by 3-oxoacyl-[acyl-carrier protein] reductase: fabG, KFZ58_09135, KFZ58_12185, KFZ58_13470, KFZ58_14075, KFZ58_14275, KFZ58_15250, KFZ58_18760.
Step 11: (3R)-3-Hydroxyoctanoyl-[acyl-carrier protein] <=> trans-Oct-2-enoyl-[acp]. (3R)-3-Hydroxyoctanoyl-[acyl-carrier protein] <=> trans-Oct-2-enoyl-[acp] + H2O (R04537, EC 4.2.1.59). Catalysed by 3-hydroxyacyl-[acyl-carrier-protein] dehydratase: fabZ.
Step 12: trans-Oct-2-enoyl-[acp] <=> Octanoyl-[acp]. Octanoyl-[acp] + NAD+ <=> trans-Oct-2-enoyl-[acp] + NADH + H+ (R04958, EC 1.3.1.9). Catalysed by enoyl-[acyl-carrier protein] reductase I: fabI. Alternatively: Octanoyl-[acp] + NADP+ <=> trans-Oct-2-enoyl-[acp] + NADPH + H+ (R04959, EC 1.3.1.10). Catalysed by enoyl-[acyl-carrier protein] reductase I: fabI.
Step 13: Octanoyl-[acp] + Malonyl-[acyl-carrier protein] => 3-Oxodecanoyl-[acp]. Octanoyl-[acp] + Malonyl-[acyl-carrier protein] <=> 3-Oxodecanoyl-[acp] + CO2 + Acyl-carrier protein (R04960, EC 2.3.1.179). Catalysed by 3-oxoacyl-[acyl-carrier-protein] synthase II: fabF.
Step 14: 3-Oxodecanoyl-[acp] <=> (3R)-3-Hydroxydecanoyl-[acyl-carrier protein]. (3R)-3-Hydroxydecanoyl-[acyl-carrier protein] + NADP+ <=> 3-Oxodecanoyl-[acp] + NADPH (R04534, EC 1.1.1.100). Catalysed by 3-oxoacyl-[acyl-carrier protein] reductase: fabG, KFZ58_09135, KFZ58_12185, KFZ58_13470, KFZ58_14075, KFZ58_14275, KFZ58_15250, KFZ58_18760.
Step 15: (3R)-3-Hydroxydecanoyl-[acyl-carrier protein] <=> trans-Dec-2-enoyl-[acp]. (3R)-3-Hydroxydecanoyl-[acyl-carrier protein] <=> trans-Dec-2-enoyl-[acp] + H2O (R04535, EC 4.2.1.59). Catalysed by 3-hydroxyacyl-[acyl-carrier-protein] dehydratase: fabZ.
Step 16: trans-Dec-2-enoyl-[acp] <=> Decanoyl-[acp]. Decanoyl-[acp] + NAD+ <=> trans-Dec-2-enoyl-[acp] + NADH + H+ (R04961, EC 1.3.1.9). Catalysed by enoyl-[acyl-carrier protein] reductase I: fabI. Alternatively: Decanoyl-[acp] + NADP+ <=> trans-Dec-2-enoyl-[acp] + NADPH + H+ (R04962, EC 1.3.1.10). Catalysed by enoyl-[acyl-carrier protein] reductase I: fabI.
Step 17: Decanoyl-[acp] + Malonyl-[acyl-carrier protein] => 3-Oxododecanoyl-[acp]. Decanoyl-[acp] + Malonyl-[acyl-carrier protein] <=> 3-Oxododecanoyl-[acp] + CO2 + Acyl-carrier protein (R04963, EC 2.3.1.179). Catalysed by 3-oxoacyl-[acyl-carrier-protein] synthase II: fabF.
Step 18: 3-Oxododecanoyl-[acp] <=> (3R)-3-Hydroxydodecanoyl-[acyl-carrier protein]. (3R)-3-Hydroxydodecanoyl-[acyl-carrier protein] + NADP+ <=> 3-Oxododecanoyl-[acp] + NADPH + H+ (R04964, EC 1.1.1.100). Catalysed by 3-oxoacyl-[acyl-carrier protein] reductase: fabG, KFZ58_09135, KFZ58_12185, KFZ58_13470, KFZ58_14075, KFZ58_14275, KFZ58_15250, KFZ58_18760.
Step 19: (3R)-3-Hydroxydodecanoyl-[acyl-carrier protein] <=> trans-Dodec-2-enoyl-[acp]. (3R)-3-Hydroxydodecanoyl-[acyl-carrier protein] <=> trans-Dodec-2-enoyl-[acp] + H2O (R04965, EC 4.2.1.59). Catalysed by 3-hydroxyacyl-[acyl-carrier-protein] dehydratase: fabZ.
Step 20: trans-Dodec-2-enoyl-[acp] <=> Dodecanoyl-[acyl-carrier protein]. Dodecanoyl-[acyl-carrier protein] + NAD+ <=> trans-Dodec-2-enoyl-[acp] + NADH + H+ (R04724, EC 1.3.1.9). Catalysed by enoyl-[acyl-carrier protein] reductase I: fabI. Alternatively: Dodecanoyl-[acyl-carrier protein] + NADP+ <=> trans-Dodec-2-enoyl-[acp] + NADPH + H+ (R04725, EC 1.3.1.10). Catalysed by enoyl-[acyl-carrier protein] reductase I: fabI.
Step 21: Dodecanoyl-[acyl-carrier protein] + Malonyl-[acyl-carrier protein] => 3-Oxotetradecanoyl-[acp]. Dodecanoyl-[acyl-carrier protein] + Malonyl-[acyl-carrier protein] <=> 3-Oxotetradecanoyl-[acp] + CO2 + Acyl-carrier protein (R04726, EC 2.3.1.179). Catalysed by 3-oxoacyl-[acyl-carrier-protein] synthase II: fabF.
Step 22: 3-Oxotetradecanoyl-[acp] <=> (3R)-3-Hydroxytetradecanoyl-[acyl-carrier protein]. (3R)-3-Hydroxytetradecanoyl-[acyl-carrier protein] + NADP+ <=> 3-Oxotetradecanoyl-[acp] + NADPH + H+ (R04566, EC 1.1.1.100). Catalysed by 3-oxoacyl-[acyl-carrier protein] reductase: fabG, KFZ58_09135, KFZ58_12185, KFZ58_13470, KFZ58_14075, KFZ58_14275, KFZ58_15250, KFZ58_18760.
Step 23: (3R)-3-Hydroxytetradecanoyl-[acyl-carrier protein] <=> trans-Tetradec-2-enoyl-[acp]. (3R)-3-Hydroxytetradecanoyl-[acyl-carrier protein] <=> trans-Tetradec-2-enoyl-[acp] + H2O (R04568, EC 4.2.1.59). Catalysed by 3-hydroxyacyl-[acyl-carrier-protein] dehydratase: fabZ.
Step 24: trans-Tetradec-2-enoyl-[acp] <=> Tetradecanoyl-[acp]. Tetradecanoyl-[acp] + NAD+ <=> trans-Tetradec-2-enoyl-[acp] + NADH + H+ (R04966, EC 1.3.1.9). Catalysed by enoyl-[acyl-carrier protein] reductase I: fabI. Alternatively: Tetradecanoyl-[acp] + NADP+ <=> trans-Tetradec-2-enoyl-[acp] + NADPH + H+ (R04967, EC 1.3.1.10). Catalysed by enoyl-[acyl-carrier protein] reductase I: fabI.
Step 25: Tetradecanoyl-[acp] + Malonyl-[acyl-carrier protein] => 3-Oxohexadecanoyl-[acp]. Tetradecanoyl-[acp] + Malonyl-[acyl-carrier protein] <=> 3-Oxohexadecanoyl-[acp] + CO2 + Acyl-carrier protein (R04968, EC 2.3.1.179). Catalysed by 3-oxoacyl-[acyl-carrier-protein] synthase II: fabF.
Step 26: 3-Oxohexadecanoyl-[acp] <=> (3R)-3-Hydroxypalmitoyl-[acyl-carrier protein]. (3R)-3-Hydroxypalmitoyl-[acyl-carrier protein] + NADP+ <=> 3-Oxohexadecanoyl-[acp] + NADPH + H+ (R04543, EC 1.1.1.100). Catalysed by 3-oxoacyl-[acyl-carrier protein] reductase: fabG, KFZ58_09135, KFZ58_12185, KFZ58_13470, KFZ58_14075, KFZ58_14275, KFZ58_15250, KFZ58_18760.
Step 27: (3R)-3-Hydroxypalmitoyl-[acyl-carrier protein] <=> trans-Hexadec-2-enoyl-[acp]. (3R)-3-Hydroxypalmitoyl-[acyl-carrier protein] <=> trans-Hexadec-2-enoyl-[acp] + H2O (R04544, EC 4.2.1.59). Catalysed by 3-hydroxyacyl-[acyl-carrier-protein] dehydratase: fabZ.
Step 28: trans-Hexadec-2-enoyl-[acp] <=> Hexadecanoyl-[acp]. Hexadecanoyl-[acp] + NAD+ <=> trans-Hexadec-2-enoyl-[acp] + NADH + H+ (R04969, EC 1.3.1.9). Catalysed by enoyl-[acyl-carrier protein] reductase I: fabI. Alternatively: Hexadecanoyl-[acp] + NADP+ <=> trans-Hexadec-2-enoyl-[acp] + NADPH + H+ (R04970, EC 1.3.1.10). Catalysed by enoyl-[acyl-carrier protein] reductase I: fabI.

[Fatty acid biosynthesis, initiation (module M00082, complete in this genome)]
Step 1: Acetyl-CoA <=> Malonyl-CoA. ATP + Acetyl-CoA + HCO3- <=> ADP + Orthophosphate + Malonyl-CoA (R00742, EC 6.4.1.2). Catalysed by acetyl-CoA carboxylase, biotin carboxylase subunit: KFZ58_09380, accC (KFZ58_10185); acetyl-CoA carboxylase carboxyl transferase subunit alpha: accA (KFZ58_11515); acetyl-CoA carboxylase carboxyl transferase subunit beta: KFZ58_11520; acetyl-CoA carboxylase biotin carboxyl carrier protein: KFZ58_09385, accB (KFZ58_10190), KFZ58_14135.
Step 2: Malonyl-CoA => Malonyl-[acyl-carrier protein]. Malonyl-CoA + Acyl-carrier protein <=> CoA + Malonyl-[acyl-carrier protein] (R01626, EC 2.3.1.39). Catalysed by [acyl-carrier-protein] S-malonyltransferase: fabD (KFZ58_08665).
Step 3: From the substrate of step 1: Acetyl-CoA => Acetyl-[acyl-carrier protein]. Reaction R01624. No gene is listed for this step.
Step 4: Acetyl-[acyl-carrier protein] + Malonyl-[acyl-carrier protein] => Acetoacetyl-[acp]. Reaction R04355 (fabF), as in step 1 of module M00083.
- Alternative to steps 3-4: Acetyl-CoA + Malonyl-[acyl-carrier protein] => Acetoacetyl-[acp]. Acetyl-CoA + Malonyl-[acyl-carrier protein] <=> Acetoacetyl-[acp] + CoA + CO2 (R10707, EC 2.3.1.180). Catalysed by 3-oxoacyl-[acyl-carrier-protein] synthase III: KFZ58_07065.

[Further reactions]
- Hexadecanoic acid => Palmitoyl-CoA. ATP + Hexadecanoic acid + CoA <=> AMP + Palmitoyl-CoA + Diphosphate (R01280, EC 6.2.1.3). Catalysed by long-chain-fatty-acid---CoA ligase: KFZ58_11295, KFZ58_14045, KFZ58_14130, KFZ58_14180.
- Acyl-[acyl-carrier protein] + Malonyl-[acyl-carrier protein] => 3-Oxoacyl-[acyl-carrier protein]. Acyl-[acyl-carrier protein] + Malonyl-[acyl-carrier protein] <=> 3-Oxoacyl-[acyl-carrier protein] + CO2 + Acyl-carrier protein (R02768, EC 2.3.1.179). Catalysed by 3-oxoacyl-[acyl-carrier-protein] synthase II: fabF.
- 3-Oxoacyl-[acyl-carrier protein] <=> (3R)-3-Hydroxyacyl-[acyl-carrier protein]. (3R)-3-Hydroxyacyl-[acyl-carrier protein] + NADP+ <=> 3-Oxoacyl-[acyl-carrier protein] + NADPH + H+ (R02767, EC 1.1.1.100). Catalysed by 3-oxoacyl-[acyl-carrier protein] reductase: fabG, KFZ58_09135, KFZ58_12185, KFZ58_13470, KFZ58_14075, KFZ58_14275, KFZ58_15250, KFZ58_18760.
- (3R)-3-Hydroxyacyl-[acyl-carrier protein] <=> trans-2,3-Dehydroacyl-[acyl-carrier protein]. (3R)-3-Hydroxyacyl-[acyl-carrier protein] <=> trans-2,3-Dehydroacyl-[acyl-carrier protein] + H2O (R10208, EC 4.2.1.59). Catalysed by 3-hydroxyacyl-[acyl-carrier-protein] dehydratase: fabZ.
- trans-2,3-Dehydroacyl-[acyl-carrier protein] <=> Acyl-[acyl-carrier protein]. Acyl-[acyl-carrier protein] + NAD+ <=> trans-2,3-Dehydroacyl-[acyl-carrier protein] + NADH + H+ (R01403, EC 1.3.1.9). Catalysed by enoyl-[acyl-carrier protein] reductase I: fabI.
- trans-2,3-Dehydroacyl-[acyl-carrier protein] <=> Acyl-[acyl-carrier protein]. Acyl-[acyl-carrier protein] + NADP+ <=> trans-2,3-Dehydroacyl-[acyl-carrier protein] + NADPH + H+ (R01404, EC 1.3.1.10). Catalysed by enoyl-[acyl-carrier protein] reductase I: fabI.
- Hexadecanoyl-[acp] + Malonyl-[acyl-carrier protein] => 3-Oxostearoyl-[acp]. Hexadecanoyl-[acp] + Malonyl-[acyl-carrier protein] <=> 3-Oxostearoyl-[acp] + Acyl-carrier protein + CO2 (R07762, EC 2.3.1.179). Catalysed by 3-oxoacyl-[acyl-carrier-protein] synthase II: fabF.
- 3-Oxostearoyl-[acp] <=> (3R)-3-Hydroxyoctadecanoyl-[acyl-carrier protein]. 3-Oxostearoyl-[acp] + NADPH + H+ <=> (3R)-3-Hydroxyoctadecanoyl-[acyl-carrier protein] + NADP+ (R07763, EC 1.1.1.100). Catalysed by 3-oxoacyl-[acyl-carrier protein] reductase: fabG, KFZ58_09135, KFZ58_12185, KFZ58_13470, KFZ58_14075, KFZ58_14275, KFZ58_15250, KFZ58_18760.
- (3R)-3-Hydroxyoctadecanoyl-[acyl-carrier protein] <=> (2E)-Octadecenoyl-[acp]. (3R)-3-Hydroxyoctadecanoyl-[acyl-carrier protein] <=> (2E)-Octadecenoyl-[acp] + H2O (R07764, EC 2.3.1.-, 4.2.1.-). Catalysed by 3-hydroxyacyl-[acyl-carrier-protein] dehydratase: fabZ.
- (2E)-Octadecenoyl-[acp] <=> Octadecanoyl-[acyl-carrier protein]. (2E)-Octadecenoyl-[acp] + NADH + H+ <=> Octadecanoyl-[acyl-carrier protein] + NAD+ (R07765, EC 1.3.1.9). Catalysed by enoyl-[acyl-carrier protein] reductase I: fabI.
- Long-chain fatty acid => Long-chain acyl-CoA. ATP + Long-chain fatty acid + CoA <=> AMP + Diphosphate + Long-chain acyl-CoA (R00390, EC 6.2.1.3). Catalysed by long-chain-fatty-acid---CoA ligase: KFZ58_11295, KFZ58_14045, KFZ58_14130, KFZ58_14180.

[Other genes on the map]
- KFZ58_08675: acyl carrier protein [K02078]

[Compounds on the reference map, across all species]
Acetyl-CoA; Malonyl-CoA; Palmitoyl-CoA; Acyl-[acyl-carrier protein]; Acyl-carrier protein; Hexadecanoic acid; Malonate; Long-chain fatty acid; 3-Oxoacyl-[acyl-carrier protein]; trans-2,3-Dehydroacyl-[acyl-carrier protein]; (9Z)-Octadecenoic acid; Oleoyl-[acyl-carrier protein]; Malonyl-[acyl-carrier protein]; (3R)-3-Hydroxyacyl-[acyl-carrier protein]; Octadecanoic acid; Decanoic acid; Dodecanoic acid; Long-chain acyl-CoA; Acetyl-[acyl-carrier protein]; Octadecanoyl-[acyl-carrier protein]; cis-Dec-3-enoyl-[acp]; But-2-enoyl-[acyl-carrier protein]; (3R)-3-Hydroxybutanoyl-[acyl-carrier protein]; (3R)-3-Hydroxydecanoyl-[acyl-carrier protein]; (3R)-3-Hydroxyoctanoyl-[acyl-carrier protein]; (3R)-3-Hydroxypalmitoyl-[acyl-carrier protein]; (3R)-3-Hydroxytetradecanoyl-[acyl-carrier protein]; Dodecanoyl-[acyl-carrier protein]; Acetoacetyl-[acp]; Butyryl-[acp]; 3-Oxohexanoyl-[acp]; (3R)-3-Hydroxyhexanoyl-[acyl-carrier protein]; trans-Hex-2-enoyl-[acp]; Hexanoyl-[acp]; 3-Oxooctanoyl-[acp]; trans-Oct-2-enoyl-[acp]; Octanoyl-[acp]; 3-Oxodecanoyl-[acp]; trans-Dec-2-enoyl-[acp]; Decanoyl-[acp]; 3-Oxododecanoyl-[acp]; (3R)-3-Hydroxydodecanoyl-[acyl-carrier protein]; trans-Dodec-2-enoyl-[acp]; 3-Oxotetradecanoyl-[acp]; trans-Tetradec-2-enoyl-[acp]; Tetradecanoyl-[acp]; 3-Oxohexadecanoyl-[acp]; trans-Hexadec-2-enoyl-[acp]; Hexadecanoyl-[acp]; Octanoic acid; Tetradecanoic acid; (9Z)-Hexadecenoic acid; 3-Oxostearoyl-[acp]; (3R)-3-Hydroxyoctadecanoyl-[acyl-carrier protein]; (2E)-Octadecenoyl-[acp]; Hexadecenoyl-[acyl-carrier protein]; Long-chain acyl-[acyl-carrier protein]; n-7 Unsaturated acyl-[acyl-carrier protein]

[Modules complete in this genome]
- beta-Oxidation, acyl-CoA synthesis (M00086)
- Fatty acid biosynthesis, initiation (M00082)
- Fatty acid biosynthesis, elongation (M00083)

[Related pathways]
- Citrate cycle (TCA cycle); Fatty acid degradation; beta-Alanine metabolism; Glycerolipid metabolism; Glycerophospholipid metabolism; Pyruvate metabolism; Lipoic acid metabolism
